Glycogen biosynthesis in Immundisolibacter cernigliae

Class: Glycan biosynthesis. Proteins placed by automatic annotation (unreviewed entries).

Member: glucose-1-phosphate adenylyltransferase (EC 2.7.7.27). Genes: glgC (PG2T_01030, A0A1B1YQ73)
  alpha-D-glucose 1-phosphate + ATP + H(+) = ADP-alpha-D-glucose + diphosphate [RHEA:12120]
Member: starch synthase (EC 2.4.1.21). Genes: glgA (PG2T_01040, A0A1B1YXL1)
  [(1->4)-alpha-D-glucosyl](n) + ADP-alpha-D-glucose = [(1->4)-alpha-D-glucosyl](n+1) + ADP + H(+) [RHEA:18189]
Other members. Genes: glgB (PG2T_01035, A0A1B1YXG5)
